# Citrobacter amalonaticus FDAARGOS_122

Carbohydrate-active enzymes of this genome, by CAZy family (locus or protein name [GenBank protein]).
Taxonomy ID: 35703
Lineage: cellular organisms; Bacteria; Pseudomonadati; Pseudomonadota; Gammaproteobacteria; Enterobacterales; Enterobacteriaceae; Citrobacter
Glycoside Hydrolases (GH) in 51 proteins; GlycosylTransferases (GT) in 43 proteins; Carbohydrate Esterases (CE) in 5 proteins; Carbohydrate-Binding Modules (CBM) in 10 proteins

GH1 (4): AL479_08800 [AMG92562.1]; AL479_02460 [AMG91423.1]; AL479_04720 [AMG91831.1]; AL479_03450 [AMG91599.1]
GH2 (1): AL479_13935 (LacZ) [AMG93507.1]
GH3 (2): AL479_18070 [AMG94264.1]; AL479_00735 [AMG91106.1]
GH4 (3): AL479_18870 [AMG94407.1]; AL479_06335 [AMG92126.1]; AL479_08995 [AMG92597.1]
GH5 (1): AL479_16580 [AMG93994.1]
GH8 (1): AL479_09635 [AMG92715.1]
GH13 (3): AL479_05515 [AMG91978.1]; AL479_09405 (MalS) [AMG92673.1]; AL479_22425 [AMG95062.1]
GH18 (1): AL479_18710 [AMG94376.1]
GH23 (4): AL479_21580 (EmtA) [AMG94905.1]; AL479_12420 [AMG93229.1]; AL479_02750 [AMG91480.1]; AL479_12170 (MltC) [AMG93185.1]
GH23+CBM50+CBM50 (1): AL479_13470 (MltD) [AMG93426.1]
GH24 (1): AL479_18350 [AMG94313.1]
GH28 (1): AL479_13075 [AMG93353.1]
GH31 (3): AL479_07755 [AMG92383.1]; AL479_08980 [AMG92594.1]; AL479_16490 [AMG93976.1]
GH37 (2): AL479_21560 (TreA) [AMG94902.1]; AL479_09710 (TreF) [AMG92730.1]
GH38 (1): AL479_16000 [AMG93892.1]
GH43 (1): AL479_12970 [AMG93334.1]
GH43+CBM91 (2): AL479_13810 [AMG93485.1]; AL479_05170 [AMG91913.1]
GH73 (1): AL479_17935 (FlgJ) [AMG94238.1]
GH77 (1): AL479_10190 (MalQ) [AMG92820.1]
GH88 (1): AL479_11920 [AMG93138.1]
GH102 (1): AL479_04000 (MltA) [AMG91706.1]
GH103 (1): AL479_03375 [AMG91584.1]
GH105 (1): AL479_22100 [AMG95003.1]
GH127 (2): AL479_10945 [AMG92956.1]; AL479_01690 [AMG91285.1]
GH154 (1): AL479_11910 [AVI00442.1]
GH186 (2): AL479_17780 (MdoG) [AMG94209.2]; AL479_20480 (MdoD) [AMG94712.1]
GHnc (3): AL479_08700 [AMG92542.1]; AL479_09410 [AMG92674.2]; AL479_18020 [AMG94255.1]
GT2 (9): AL479_17785 [AMG94210.1]; AL479_01375 [AMG91224.1]; AL479_09195 [AMG92634.1]; AL479_00510 [AMG91066.1]; AL479_09625 (BcsA) [AMG92713.1]; AL479_00530 [AMG91070.1]; AL479_01065 [AMG91166.1]; AL479_09865 [AMG92760.1]; AL479_22630 [AVI00346.1]
GT4 (6): AL479_00455 [AMG91055.1]; AL479_00390 [AMG91043.2]; AL479_09135 [AMG95163.1]; AL479_00485 [AMG91061.1]; AL479_00385 [AMG91042.1]; AL479_09120 [AMG92620.1]
GT5 (1): AL479_10125 (GlgA) [AMG92809.1]
GT8 (2): AL479_09140 [AMG92623.1]; AL479_09145 [AMG92624.1]
GT9 (4): AL479_09170 [AMG92629.1]; AL479_09175 [AMG92630.1]; AL479_09160 [AMG92627.1]; AL479_09115 [AMG95162.2]
GT19 (1): AL479_13320 (LpxB) [AMG93401.1]
GT20 (1): AL479_22240 [AMG95028.1]
GT26 (1): AL479_08155 [AMG92448.1]
GT28 (1): AL479_12870 (MurG) [AMG93314.1]
GT30 (1): AL479_09110 [AMG92619.1]
GT35 (2): AL479_10185 [AMG92819.1]; AL479_10130 [AMG92810.1]
GT51 (4): AL479_13165 (MrcB) [AMG93371.1]; AL479_11095 (MtgA) [AMG92985.1]; AL479_02555 [AMG91441.1]; AL479_10285 [AVI00432.1]
GT52 (1): AL479_09130 [AMG92622.1]
GT56 (1): AL479_08165 [AMG92450.1]
GT73 (1): AL479_09155 [AMG92626.1]
GT83 (1): AL479_01390 (ArnT) [AMG91227.1]
GT84+GH189+GH94 (1): AL479_13735 [AMG93471.1]
GT119 (2): AL479_12865 [AMG93313.1]; AL479_15495 [AMG93804.1]
GT120 (1): AL479_08160 [AMG92449.1]
GT121 (1): AL479_09165 [AMG92628.1]
GTnc (1): AL479_00520 [AMG91068.1]
CE8 (1): AL479_16220 [AMG93924.1]
CE9 (3): AL479_15655 (NagA) [AMG93828.1]; AL479_11435 [AMG93049.1]; AL479_02005 [AMG91341.1]
CE11 (1): AL479_12900 (LpxC) [AMG93320.1]
CBM34+GH13 (1): AL479_14170 [AMG93550.1]
CBM48+GH13 (2): AL479_10115 [AMG92807.1]; AL479_10110 [AMG92806.1]
CBM50 (4): AL479_03625 (NlpD) [AMG91634.1]; AL479_04550 [AMG91797.1]; AL479_03195 [AMG95121.1]; AL479_22010 [AMG94985.2]